A KEGG organism pathway
Organism: Defluviicoccus sp. SSA4 (Prokaryotes > Bacteria > Alphaproteobacteria > Defluviicoccus)
Genes are placed on KEGG's reference pathway by orthology. The organism may not use every step.

## Reactions
- Phosphonoacetaldehyde => Acetaldehyde. Phosphonoacetaldehyde + H2O <=> Acetaldehyde + Orthophosphate (R00747, EC 3.11.1.1). Catalysed by phosphonoacetaldehyde hydrolase: HWD60_11395.
- alpha-D-Ribose 1-methylphosphonate 5-triphosphate => alpha-D-Ribose 1-methylphosphonate 5-phosphate. alpha-D-Ribose 1-methylphosphonate 5-triphosphate + H2O <=> alpha-D-Ribose 1-methylphosphonate 5-phosphate + Diphosphate (R10186, EC 3.6.1.63). Catalysed by alpha-D-ribose 1-methylphosphonate 5-triphosphate diphosphatase: HWD60_16250.
- 2-Aminoethylphosphonate => Phosphonoacetaldehyde. 2-Aminoethylphosphonate + Pyruvate <=> Phosphonoacetaldehyde + L-Alanine (R04152, EC 2.6.1.37). Catalysed by 2-aminoethylphosphonate-pyruvate transaminase: HWD60_11390.
- N-Monomethyl-2-aminoethylphosphonate => Phosphonoacetaldehyde. N-Monomethyl-2-aminoethylphosphonate + Acceptor + H2O <=> Phosphonoacetaldehyde + Methylamine + Reduced acceptor (R13438, EC 1.5.99.16). Catalysed by 2-(methylaminoethyl)phosphonate dehydrogenase (acceptor): HWD60_11405.
- (1R)-(2-Amino-1-hydroxyethyl)phosphonate => Phosphonoacetaldehyde. (1R)-(2-Amino-1-hydroxyethyl)phosphonate <=> Phosphonoacetaldehyde + Ammonia (R13195, EC 4.3.1.33). Catalysed by (R)-1-hydroxy-2-aminoethylphosphonate ammonia-lyase: HWD60_11400.

This pathway is Phosphonate and phosphinate metabolism - Defluviicoccus sp. SSA4.
KEGG pathway dex00440
Class: Metabolism > Metabolism of other amino acids
